Methylglyoxal degradation in Novacetimonas cocois

Class: Secondary metabolite metabolism. Proteins placed by automatic annotation (unreviewed entries).

Sub-pathway: (R)-lactate from methylglyoxal
Step 1 of 2: lactoylglutathione lyase (EC 4.4.1.5). Genes: gloA (NJLHNGOC_02795, A0A365Z131)
  (R)-S-lactoylglutathione = methylglyoxal + glutathione [RHEA:19069]
Step 2 of 2: hydroxyacylglutathione hydrolase (EC 3.1.2.6). Genes: gloB (NJLHNGOC_00935, A0A365Z1T3)
  an S-(2-hydroxyacyl)glutathione + H2O = a 2-hydroxy carboxylate + glutathione + H(+) [RHEA:21864]
